Photosynthesis > photophosphorylation > photosystem II > PS-II complex > reaction center complex > component D1/PsbA
Setaria italica, MapMan bin assignment (PLAZA 5.0)

Identifier: 1.1.1.2.1.1
Parent bin: Photosynthesis > photophosphorylation > photosystem II > PS-II complex > reaction center complex

Genes assigned to this bin (1):
- Seita.J017900
